RNA biosynthesis > RNA polymerase II-dependent transcription > transcription termination > R-loop removal > R-loop reader protein (ALBA1/2)
Chenopodium quinoa, MapMan bin assignment (MapMan store resource 546)

Identifier: 15.3.6.2.1
Parent bin: RNA biosynthesis > RNA polymerase II-dependent transcription > transcription termination > R-loop removal

Genes assigned to this bin (6):
aur62002249-ra, aur62011119-ra, aur62013372-ra, aur62015460-ra, aur62024905-ra, aur62030637-ra
